Organism: Homo sapiens
Modification: phosphorylation
Evidence: text mining, prediction, high-throughput screens or automatic expansion of pathway diagrams; not curated as such by hand; the effect may be indirect

Proteins and sites reported downstream:
- AR: Ser310 [REACH, Sparser; PMID 21782001, 24397471, 24424504]
- BCL2: Thr69 [REACH, RLIMS-P, Sparser; PMID 28035139, 29299177, 31921178, 33643814]; Ser70 [RLIMS-P; PMID 28035139]
- CD274: Thr11 [REACH; PMID 33324209]
- CDC25A: Tyr59 [REACH; PMID 33292198]
- CTNNB1: Tyr333 [REACH, Sparser; PMID 27485204, 33987181]
- H2AX: Ser140 [REACH, Sparser; PMID 29312595, 33292198, 33834022]
- MYC: Ser62 [REACH, Sparser; PMID 33013387]
- MYL2: Ser15 [RLIMS-P; PMID 25412762]
- PAK2: Ser20 [REACH, RLIMS-P, Sparser; PMID 29335522, 30367676, 31654067]; Ser141 [REACH; PMID 29335522, 30367676]; Ser192 [REACH; PMID 29335522, 30367676]; Ser197 [REACH; PMID 29335522, 30367676]
- [this protein]: Tyr105 [REACH; PMID 33748166]; Thr365 [REACH; PMID 26258887]

Upstream protein: PKM
Protein name: Pyruvate kinase PKM